Propanoate degradation in Thalassovita mangrovi

Class: Organic acid metabolism. Proteins placed by automatic annotation (unreviewed entries).

Member: methylisocitrate lyase (EC 4.1.3.30). Genes: prpB (GR167_16460, A0A6L8LLK6)
  (2S,3R)-3-hydroxybutane-1,2,3-tricarboxylate = pyruvate + succinate [RHEA:16809]
